Killer cell immunoglobulin-like receptors and human leukocyte antigen C pathway
Organism: Equus caballus. WikiPathways WP5576.
This pathway was inferred from Homo sapiens pathway WP5576.gpml (WP5576_r140796) with a 81.0% conversion rate.
Classified as: signaling pathway; extravillous trophoblast; natural killer cell

The relationship between killer cell immunoglobulin-like receptors (KIRs) on natural killer (NK) cells and human leukocyte antigen C (HLA-C) molecules on trophoblast cells during pregnancy.

Interactions (the order is not curated; it follows the arrows of the diagram):
1. PBNK Cell -> UNK cell (dashed line; "PBNK cells may acquire a uNK cell-like phenotype when exposed to a medium conditioned with transforming growth factor-beta"; PMID 10.4049/jimmunol.1202582, 10.1073/pnas.0611098104)
2. UNK cell => eNK cell
3. NK-Precursor cell -> UNK cell (dashed line; In vitro; NK- Precursor cells can differentiate to uNK cell; PMID doi: 10.4049/ jimmunol.1001637)
4. CD34(+) -> UNK cell (promoted by microenvironment; dashed line; PMID 10.1073/pnas.1016257108, 10.1093/ humrep/del456, doi: 10.1016/ j.rbmo.2012.05.001)
5. HLA-C {C2} [evt cell] binds KIR2DL1 {P} (High-affinity interaction between HLA-C2 and KIR2DL1; KIR-Fc binding to HLA-C beads (Luminex) Surface plasmon resonance (SPR) NK inhibition assay (CD107a, Chromium release); PMID 27956621)
6. KIR2DL1 {P} -> PTPN6 (Phosphorylated ITIM recruits SHP-1 via their SH2 domains, initiating inhibitory signaling; PMID 29449322)
7. KIR2DL1 {P} -> PTPN2 (Phosphorylated ITIM recruits SHP-1 via their SH2 domains, initiating inhibitory signaling; In vitro, molecular analysis; Inferred from pbNK cells; PMID 21070852)
8. HLA-C {C1} [evt cell] -> KIR2DL1 {P} (dashed line; None/ very low affinity binding of KIR2DL1 to HLA-C1; PMID PMC9334850)
9. HLA-C {C1} [evt cell] binds KIR2DL3 {P} (Binding HLA-C1 to KIR2DL3; KIR-Fc binding to HLA-C beads (Luminex) Surface plasmon resonance (SPR) NK inhibition assay (CD107a, Chromium release); PMID 27956621)
10. HLA-C {C1} [evt cell] binds KIR2DL2 {P} (Binding KIR2DL2 to HLA-C1; KIR-Fc binding to HLA-C beads (Luminex) Surface plasmon resonance (SPR) NK inhibition assay (CD107a, Chromium release); PMID 27956621)
11. KIR2DL3 {P} -> (PTPN6, PTPN2) (Phosphorylated ITIM recruits SHP-1 via their SH2 domains, initiating inhibitory signaling; PMID 26467237)
12. (PTPN6, PTPN2) catalyses LCP2 {P} (SHP-1/2 dephosphorylate SLP-76, blocking activation signals)
13. (PTPN6, PTPN2) catalyses VAV1 {P} (SHP-1/2 dephosphorylate Vav1 blocking activation signals)
14. (PTPN6, PTPN2) -| [PI3K-Akt Pathway]
15. LCP2 {P} modifies LCP2
16. VAV1 {P} modifies VAV1 (Reduced degranulation; PMID 35561968)
17. [PI3K-Akt Pathway] -> Promotes metabolism and cytokine production
18. Promotes metabolism and cytokine production stimulates (IFNG, [VEGF-A])
19. KIR2DL2 {P} -> (PTPN6, PTPN2) (Phosphorylated ITIM recruits SHP-1 via their SH2 domains, initiating inhibitory signaling; PMID 26467237)
20. HLA-C {C1} [evt cell] is linked to KIR2DS1 (No affinity binding of HLA-C1 to KIR2DS1; PMID PMC9334850.)
21. HLA-C {C2} binds KIR2DS1 (Affinity binding of HLA-C2 to KIR2DS1; Multiplex bead-based binding assay; Jurkat reporter activation; HLA tetramer staining; NK degranulation assay; Measured direct and functional binding of KIR2DS1 to HLA-C2 (C*06:02). Binding confirmed via Fc binding, CD69 activation, tetramer staining, and CD107a degranulation. Peptide-dependent.; PMID PMC9334850.)
22. (TYROBP {P}, KIR2DS1) modifies SYK (Phosphorylation of ITAM recruites and activates Syk; Functional assays; PMID 35561968)
23. SYK catalyses LCP2 {P} (In vitro NK cell functional assays; PMID 35561968)
24. SYK catalyses LAT {P} (In vitro NK cell functional assays; PMID 35561968)
25. LCP2 {P} -> PLCG1 (Western blot with phospho-specific antibodies, siRNA knockdown, calcium flux assays.; PMID 22786724)
26. LCP2 {P} catalyses VAV1 {P} (Vav1 activation by SLP-76; Western blot with phospho-specific antibodies, siRNA knockdown, calcium flux assays; PMID 22786724)
27. PLCG1 -> PRKCA (Functional readouts; PMID PMC5206558)
28. PLCG1 -> ITPR1 (Functional readouts; PMID DOI: 10.4049/jimmunol.166.9.5654)
29. PRKCA -> Ca²⁺ (PRKCQ) (PMID DOI: 10.4049/jimmunol.166.9.5654)
30. Ca²⁺ (PRKCQ) stimulates [NF-kb] (Functional readouts; NF-kB activation; PMID DOI: 10.4049/jimmunol.166.9.5654)
31. [NF-kb] stimulates (CSF2, TNF, IFNG) (Functional readouts; PMID DOI: 10.4049/jimmunol.166.9.5654)
32. ITPR1 -> endoplasmic reticulum (Functional readouts; PMID DOI: 10.4049/jimmunol.166.9.5654)
33. endoplasmic reticulum -> Ca²⁺ (Functional readouts; PMID DOI: 10.4049/jimmunol.166.9.5654)
34. VAV1 {P} -> RAC1
35. RAC1 -> Degranulation (Rac1 activation is required for the granule dynamics underlying NK cell degranulation; PMID 34392531)
36. LAT {P} -> GRB2 (PMID https://doi.org/10.1016/S0092-8674(00)80901-0)
37. LAT {P} -> [PI3K-Akt Pathway] (PMID DOI: 10.4049/jimmunol.166.9.5654)
38. GRB2 -> HRAS (PMID DOI: 10.4049/jimmunol.1001785)
39. FYN catalyses KIR2DL1 {P} (ITIM phosphorylation; PMID 29512837)
40. FYN catalyses TYROBP {P} (Phosphorylate tyrosine residues in ITAM; PMID doi: 10.1136/jitc-2020-001912, PMC5206558)
41. FYN catalyses KIR2DL3 {P} (PMID 29512837)
42. FYN catalyses KIR2DL2 {P} (PMID 29512837)
43. [MAPK Pathway] -> Cell proliferation (promoted by HRAS; inhibited by (PTPN6, PTPN2); Functional readout; PMID DOI: 10.4049/jimmunol.166.9.5654)
44. [VEGF-A] -> [VEGFA-VEGFR2 Pathway] (VEGF-A stimulates the VEGF-A/VEGFR-2 signaling pathway; PMID 26327470)
45. IFNG -> [Type II interferon signaling]
46. TNF -> [TNF-alpha signaling]

Also drawn, without a connecting line: CD34 [CD34(+)]

Genes and proteins (21): CSF2, PRKCA, LCP2, IFNG, SYK, HRAS, PLCG1, VAV1, PTPN6, PTPN2, PRKCQ, TNF, KIR2DL1, GRB2, FYN, LAT, RAC1, ITPR1, TYROBP, CD34, KIR2DL3

Linked pathways: VEGF-A; MAPK Pathway; VEGFA-VEGFR2 Pathway; NF-kb; PI3K-Akt Pathway; TNF-alpha signaling; Type II interferon signaling
Diagram labels: EVT cell; Cell Diffirentiation; dNK cell; Actin polymerization
Notes on components:
- CSF2: Supports trophoblast growth and vascular remodeling enhancing placentation
- CSF2: Transcriptome profiling via microarray
- IFNG: Robustly produced following activating KIR engagement.
- IFNG: IFN-γ inhibits trophoblast invasion by inducing apoptosis and suppressing protease activity
- IFNG: Transcriptome profiling via microarray
- [VEGF-A]: Supports trophoblast growth and vascular remodeling
- [VEGFA-VEGFR2 Pathway]: This pathway is critical for EVT function and spiral artery remodeling, and its disruption is linked to pregnancy complications such as preeclampsia and recurrent pregnancy loss
- TNF: Via its action on endometrial stromal cells, TNF-α can also indirectly promote trophoblast invasion by creating a supportive inflammatory environment
- TNF: Elevated TNF-α impairs trophoblast migration and invasion
- TNF: This duality highlights the importance of tightly regulated TNF-α signaling for successful implantation and placental development
- KIR2DL1 {P}: Cytoplasmic tail contains ITIM motif
- TYROBP {P}: Contains immunoreceptor tyrosine-based activation motif (ITAM)
- [TNF-alpha signaling]: This pathway details the signaling events initiated by TNF-α, including activation of NF-κB, apoptosis, and inflammatory gene expression. While it is not trophoblast-specific, the pathway covers the core mechanisms by which TNF-α regulates immune responses and cell behavior, which are directly relevant to its roles in immune regulation and inhibition of trophoblast invasion.
- [Type II interferon signaling]: The canonical IFN-γ signaling pathway, including JAK/STAT activation and downstream gene regulation. While it does not specifically mention trophoblasts, it shows how IFN-γ can induce gene expression changes leading to apoptosis and immune modulation.
- CD34: CD34(+) cell present in the endometrium or decidua
- IFNG: Robustly produced following activating KIR engagement; critical for immune modulation and trophoblast invasion
Literature for components:
- CSF2: PMID 24091323
- IFNG: PMID 33335575, 24091323
- [VEGFA-VEGFR2 Pathway]: PMID 26327470
- TNF: PMID 34790194, 34267676
- TYROBP {P}: PMID 34016721
References:
- Crespo ÂC et al. (2016) Expression of KIR2DS1 by decidual natural killer cells increases their ability to control placental HCMV infection. Proc Natl Acad Sci U S A. PMID 27956621
- Liu HP et al. (2011) Association of supervillin with KIR2DL1 regulates the inhibitory signaling of natural killer cells. Cell Signal. PMID 21070852
- Sim MJ et al. (2016) KIR2DL3 and KIR2DL1 show similar impact on licensing of human NK cells. Eur J Immunol. PMID 26467237
- Crespo ÂC et al. . PMID PMC5206558
- Schmoldt A et al. (1975) Digitoxin metabolism by rat liver microsomes. Biochem Pharmacol. PMID 10.1073/pnas.1016257108
- Li Y et al. (2015) Vascular Endothelial Growth Factor-A (VEGF-A) Mediates Activin A-Induced Human Trophoblast Endothelial-Like Tube Formation. Endocrinology. PMID 26327470
- Xiong S et al. . PMID 24091323
- Rettman P et al. . PMID doi: 10.1136/jitc-2020-001912
- . PMID DOI: 10.4049/jimmunol.1001785
- . PMID DOI: 10.4049/jimmunol.166.9.5654
- Chapel A et al. . PMID PMC9334850.
- Dos Passos Junior RR et al. . PMID 34267676
- You Y et al. (2021) TNF-α Regulated Endometrial Stroma Secretome Promotes Trophoblast Invasion. Front Immunol. PMID 34790194
- Crespo ÂC et al. . PMID DOI: 10.4049/jimmunol.166.9.5654
- Kumar S (2018) Natural killer cell cytotoxicity and its regulation by inhibitory receptors. Immunology. PMID 29512837
- Ashouri E et al. . PMID https://doi.org/10.1016/S0092-8674(00)80901-0
- Fionda C et al. (2021) Cereblon regulates NK cell cytotoxicity and migration via Rac1 activation. Eur J Immunol. PMID 34392531
- Kim HS et al. (2012) Complementary phosphorylation sites in the adaptor protein SLP-76 promote synergistic activation of natural killer cells. Sci Signal. PMID 22786724
- . PMID doi: 10.4049/ jimmunol.1001637
- Rettman P et al. (2021) Peptide: MHC-based DNA vaccination strategy to activate natural killer cells by targeting killer cell immunoglobulin-like receptors. J Immunother Cancer. PMID 34016721
- . PMID DOI: 10.3389/fimmu.2019.01397
- Xiong S et al. (2013) Maternal uterine NK cell-activating receptor KIR2DS1 enhances placentation. J Clin Invest. PMID 24091323
- Liu H et al. (2021) Increased expression of IFN-γ in preeclampsia impairs human trophoblast invasion via a SOCS1/JAK/STAT1 feedback loop. Exp Ther Med. PMID 33335575
- Matalon O et al. (2018) Actin retrograde flow controls natural killer cell response by regulating the conformation state of SHP-1. EMBO J. PMID 29449322
- Crespo ÂC et al. . PMID PMC9334850
- Schmoldt A et al. . PMID 10.1073/pnas.0611098104
- Schmoldt A et al. (1975) [Structure-activity relationship of analeptics of the nicethamide type. 8. Synthesis of 2-methyl nicethamide analogs]. Arch Pharm (Weinheim). PMID 10.4049/jimmunol.1202582
- . PMID doi: 10.1016/ j.rbmo.2012.05.001
- . PMID 10.1093/ humrep/del456
- Tourdot BE et al. (2013) Immunoreceptor tyrosine-based inhibitory motif (ITIM)-mediated inhibitory signaling is regulated by sequential phosphorylation mediated by distinct nonreceptor tyrosine kinases: a case study involving PECAM-1. Biochemistry. PMID 23418871
- Ashouri E et al. (2022) Immunogenomics of Killer Cell Immunoglobulin-Like Receptor (KIR) and HLA Class I: Coevolution and Consequences for Human Health. J Allergy Clin Immunol Pract. PMID 35561968